N-acetylmuramate degradation in Brumimicrobium aurantiacum

Class: Amino-sugar metabolism. Proteins placed by automatic annotation (unreviewed entries).

Member: N-acetylmuramic acid 6-phosphate etherase (EC 4.2.1.126). Genes: murQ (DXU93_05655, A0A3E1F0G5)
  N-acetyl-D-muramate 6-phosphate + H2O = N-acetyl-D-glucosamine 6-phosphate + (R)-lactate [RHEA:26410]
